# Photosynthesis > photophosphorylation > cyclic electron flow

Organism: Micromonas commoda
Source: MapMan bin assignment (PLAZA 5.0)

Photosynthesis > photophosphorylation > cyclic electron flow > PGR5-PGRL1 complex (1):
MCO16G064

Identifier: 1.1.6
Parent bin: Photosynthesis > photophosphorylation
Child terms with annotated genes: Photosynthesis > photophosphorylation > cyclic electron flow > PGR5-PGRL1 complex (1)
